A KEGG organism pathway
Organism: Chryseobacterium balustinum (Prokaryotes > Bacteria > Bacteroidota > Chryseobacterium)
The steps and any description are KEGG's general ones. This genome's genes are matched to them by orthology.
Only part of this genome's gene assignments is listed here.

## Genes
* EB354_12715: glycoside hydrolase family 2 protein [K01192; EC 3.2.1.25]
* EB354_08435: glycosyl hydrolase [K01201; EC 3.2.1.45]
* EB354_08450: glucosylceramidase [K01201; EC 3.2.1.45]
* EB354_04585: alpha-L-fucosidase [K01206; EC 3.2.1.51]
* EB354_12735: glycosylasparaginase [K01444; EC 3.5.1.26]
* EB354_12765: beta-N-acetylhexosaminidase [K12373; EC 3.2.1.52]
* gldJ (EB354_14660): gliding motility lipoprotein GldJ [K13444; EC 1.8.3.7]

The pathway described above: Lysosome - Chryseobacterium balustinum
KEGG pathway cbp04142
Class: Cellular Processes > Transport and catabolism

Lysosomes are membrane-delimited organelles in animal cells serving as the cell's main digestive compartment to which all sorts of macromolecules are delivered for degradation. They contain more than 40 hydrolases in an acidic environment (pH of about 5). After synthesis in the ER, lysosomal enzymes are decorated with mannose-6-phosphate residues, which are recognized by mannose-6-phosphate receptors in the trans-Golgi network. They are packaged into clathrin-coated vesicles and are transported to late endosomes. Substances for digestion are acquired by the lysosomes via a series of processes including endocytosis, phagocytosis, and autophagy.
